# Protein homeostasis > proteolysis > protease inhibitor activities > PR6 protease inhibitor

Organism: Petunia axillaris
Source: MapMan bin assignment (PLAZA 5.0)

Genes assigned to this bin (9):
Peaxi162Scf00013g00738, Peaxi162Scf00325g00711, Peaxi162Scf00658g00047, Peaxi162Scf00690g00221, Peaxi162Scf00714g00213, Peaxi162Scf00714g00217, Peaxi162Scf00897g00013, Peaxi162Scf00897g00113, Peaxi162Scf79264g00001

Identifier: 19.4.6.4
Parent bin: Protein homeostasis > proteolysis > protease inhibitor activities
